One subsystem of Roseitalea-porphyridii (paromita98/RECONSTRUCTION-OF-GENOME-SCALE-METABOLIC-MODEL), a genome-scale metabolic model of Roseitalea porphyridii: 31 reactions and 4 genes.

reaction | equation | compartment | EC | gene rule | PMID
NAD+ phosphohydrolase | H2O + NAD => 2 H+ + AMP + Nicotinamide ribonucleotide | cytosol | 3.6.1.9, 3.6.1.19 | NZ_CP036532_1_2759122_2758496 | -
ATP:2'-deoxy-5-hydroxymethylcytidine-5'-diphosphate phosphotransferase | ATP + 2'-Deoxy-5-hydroxymethylcytidine-5'-diphosphate <=> ADP + 2'-Deoxy-5-hydroxymethylcytidine-5'-triphosphate | cytosol | 2.7.4.6 | NZ_CP036532_1_1356073_1356492 | -
ATP:UDP phosphotransferase | ATP + UDP <=> ADP + UTP | cytosol | 2.7.4.6 | NZ_CP036532_1_1356073_1356492 | -
Uridine triphosphate pyrophosphohydrolase | H2O + UTP => PPi + 2 H+ + UMP | cytosol | 3.6.1.9, 3.6.1.19 | NZ_CP036532_1_2759122_2758496 | -
FAD nucleotidohydrolase | H2O + FAD => 2 H+ + AMP + FMN | cytosol | 3.6.1.9, 3.6.1.19 | NZ_CP036532_1_2759122_2758496 | -
TMDSf | 5-10-Methylenetetrahydrofolate + dUMP + FMNH2 <=> H+ + FMN + Tetrahydrofolate + dTMP | cytosol | 2.1.1.45 | NZ_CP036532_1_2693734_2692943 | -
ATP:dTMP phosphotransferase | H+ + ATP + dTMP <=> ADP + dTDP | cytosol | 2.7.4.12, 2.7.4.13, 2.7.4.9 | NZ_CP036532_1_1837467_1836829 | -
ATP:dTDP phosphotransferase | ATP + dTDP <=> ADP + TTP | cytosol | 2.7.4.6 | NZ_CP036532_1_1356073_1356492 | -
UDP-glucose glucophosphohydrolase | H2O + UDP-glucose => 2 H+ + UMP + Glucose-1-phosphate | cytosol | 3.6.1.9, 3.6.1.19 | NZ_CP036532_1_2759122_2758496 | -
ATP:GDP phosphotransferase | ATP + GDP <=> ADP + GTP | cytosol | 2.7.4.6 | NZ_CP036532_1_1356073_1356492 | -
ATP:nucleoside-diphosphate phosphotransferase | ATP + NDP <=> ADP + NTP | cytosol | 2.7.4.6 | NZ_CP036532_1_1356073_1356492 | -
GTP diphosphohydrolase (diphosphate-forming) | H2O + GTP => PPi + 2 H+ + GMP | cytosol | 3.6.1.9, 3.6.1.19 | NZ_CP036532_1_2759122_2758496 | -
3'-phosphoadenylyl-sulfate sulfohydrolase | H2O + 3-phosphoadenylylsulfate => 2 H+ + Adenosine 3-5-bisphosphate + Sulfate | cytosol | 3.6.1.9, 3.6.1.19 | NZ_CP036532_1_2759122_2758496 | -
ATP:CDP phosphotransferase | ATP + CDP <=> ADP + CTP | cytosol | 2.7.4.6 | NZ_CP036532_1_1356073_1356492 | -
ATP:IDP phosphotransferase | ATP + IDP <=> ADP + ITP | cytosol | 2.7.4.6 | NZ_CP036532_1_1356073_1356492 | -
Inosine 5'-triphosphate pyrophosphohydrolase | H2O + ITP => PPi + 2 H+ + IMP | cytosol | 3.6.1.9, 3.6.1.19 | NZ_CP036532_1_2759122_2758496 | -
ATP:dADP phosphotransferase | ATP + dADP <=> ADP + dATP | cytosol | 2.7.4.6 | NZ_CP036532_1_1356073_1356492 | -
ATP:dGDP phosphotransferase | ATP + dGDP <=> ADP + dGTP | cytosol | 2.7.4.6 | NZ_CP036532_1_1356073_1356492 | -
2'-Deoxyguanosine 5'-triphosphate diphosphohydrolase | H2O + dGTP => PPi + 2 H+ + dGMP | cytosol | 3.6.1.9, 3.6.1.19 | NZ_CP036532_1_2759122_2758496 | -
ATP:dCDP phosphotransferase | ATP + dCDP <=> ADP + dCTP | cytosol | 2.7.4.6 | NZ_CP036532_1_1356073_1356492 | -
XTP pyrophosphohydrolase | H2O + XTP => PPi + 2 H+ + XMP | cytosol | 3.6.1.9, 3.6.1.19 | NZ_CP036532_1_2759122_2758496 | -
Deamino-NAD+ nucleotidohydrolase | H2O + Deamido-NAD => 2 H+ + AMP + Nicotinate ribonucleotide | cytosol | 3.6.1.9, 3.6.1.19 | NZ_CP036532_1_2759122_2758496 | -
Dephospho-CoA nucleotidohydrolase | H2O + Dephospho-CoA => 2 H+ + AMP + Phosphopantetheine | cytosol | 3.6.1.9, 3.6.1.19 | NZ_CP036532_1_2759122_2758496 | -
ATP:dIDP phosphotransferase | ATP + dIDP <=> ADP + dITP | cytosol | 2.7.4.6 | NZ_CP036532_1_1356073_1356492 | -
2'-Deoxyinosine-5'-triphosphate pyrophosphohydrolase | H2O + dITP => PPi + 2 H+ + dIMP | cytosol | 3.6.1.9, 3.6.1.19 | NZ_CP036532_1_2759122_2758496 | -
Dinucleotide nucleotidohydrolase | H2O + Dinucleotide => 2 Mononucleotide | cytosol | 3.6.1.9, 3.6.1.19 | NZ_CP036532_1_2759122_2758496 | -
inosine triphosphate pyrophosphatase | H2O + 6-Thioinosine-5'-triphosphate => PPi + H+ + 6-Thioinosine 5'-monophosphate | cytosol | 3.6.1.9, 3.6.1.19 | NZ_CP036532_1_2759122_2758496 | -
ATP:dUMP phosphotransferase | H+ + ATP + dUMP <=> ADP + dUDP | cytosol | 2.7.4.12, 2.7.4.13, 2.7.4.9 | NZ_CP036532_1_1837467_1836829 | -
ATP:dUDP phosphotransferase | ATP + dUDP <=> ADP + dUTP | cytosol | 2.7.4.6 | NZ_CP036532_1_1356073_1356492 | -
dUTP nucleotidohydrolase | H2O + dUTP => PPi + 2 H+ + dUMP | cytosol | 3.6.1.9, 3.6.1.19 | NZ_CP036532_1_2759122_2758496 | -
5,10-Methylenetetrahydrofolate:dUMP C-methyltransferase | 5-10-Methylenetetrahydrofolate + dUMP => Dihydrofolate + dTMP | cytosol | 2.1.1.45 | NZ_CP036532_1_2693734_2692943 | -

Genes: NZ_CP036532_1_2759122_2758496, NZ_CP036532_1_1356073_1356492, NZ_CP036532_1_1837467_1836829, NZ_CP036532_1_2693734_2692943

Subsystem: pyrimidine deoxyribonucleotides de novo biosynthesis II